Organism: Pediococcus cellicola. Proteins placed by automatic annotation (unreviewed entries).

Sub-pathway: D-glyceraldehyde 3-phosphate and glycerone phosphate from D-tagatose 6-phosphate
Step 1 of 2: tagatose-6-phosphate kinase (EC 2.7.1.144). Genes: IV80_GL000543 (A0A0R2IJ73), IV80_GL000360 (A0A0R2IU35), IV80_GL000791 (A0A0R2IZ12)
  D-tagatofuranose 6-phosphate + ATP = D-tagatofuranose 1,6-bisphosphate + ADP + H(+) [RHEA:12420]
Step 2 of 2: tagatose-bisphosphate aldolase (EC 4.1.2.40). Genes: lacD (IV80_GL000779, A0A0R2IQD1)
  D-tagatofuranose 1,6-bisphosphate = D-glyceraldehyde 3-phosphate + dihydroxyacetone phosphate [RHEA:22948]

Pathway: D-tagatose 6-phosphate degradation (carbohydrate metabolism) in Pediococcus cellicola.
